Carbohydrate-active enzymes of one genome, by CAZy family (locus or protein name [GenBank protein]).
Glycoside Hydrolases (GH) in 96 proteins; GlycosylTransferases (GT) in 52 proteins; Polysaccharide Lyases (PL) in 7 proteins; Carbohydrate Esterases (CE) in 7 proteins; Carbohydrate-Binding Modules (CBM) in 16 proteins

GH1 (1): ABFT98_18525 [XLA45600.1]
GH2 (4): ABFT98_05035 [XLA47007.1]; ABFT98_14375 (GalA) [XLA44865.1]; ABFT98_20815 (GalB) [XLA45995.1]; ABFT98_06270 [XLA47233.1]
GH3 (7): ABFT98_14240 (NagZ) [XLA44840.1]; ABFT98_11980 [XLA44434.1]; ABFT98_20755 [XLA45985.1]; ABFT98_19175 [XLA45717.1]; ABFT98_13610 [XLA44728.1]; ABFT98_06265 [XLA47232.1]; ABFT98_15275 [XLA45021.1]
GH5 (4): ABFT98_00150 [XLA46124.1]; ABFT98_11965 [XLA44431.1]; ABFT98_00140 [XLA46122.1]; ABFT98_00145 [XLA46123.1]
GH5+CBM2 (1): ABFT98_03330 [XLA46698.1]
GH5+CBM63 (1): ABFT98_03255 [XLA46684.1]
GH6 (1): ABFT98_05045 [XLA47009.1]
GH8 (1): ABFT98_17425 (BcsZ) [XLA45401.1]
GH9 (1): ABFT98_08910 [XLA47693.1]
GH10 (2): ABFT98_20810 [XLA45994.1]; ABFT98_20825 [XLA48212.1]
GH12 (2): ABFT98_04030 [XLA46825.1]; ABFT98_04025 [XLA46824.1]
GH13 (7): ABFT98_00735 (TreS) [XLA46230.1]; ABFT98_00730 [XLA46229.1]; ABFT98_17085 [XLA48162.1]; ABFT98_02170 (TreY) [XLA46490.1]; ABFT98_04130 [XLA48018.1]; ABFT98_08455 [XLA47618.1]; ABFT98_08485 [XLA47623.1]
GH15 (3): ABFT98_15330 [XLA45032.1]; ABFT98_20120 [XLA45877.1]; ABFT98_05600 [XLA47111.1]
GH16 (1): ABFT98_14725 [XLA44924.1]
GH18 (1): ABFT98_06280 [XLA47235.1]
GH19 (1): ABFT98_08445 [XLA47617.1]
GH20 (1): ABFT98_06275 [XLA47234.1]
GH23 (2): ABFT98_03890 [XLA46801.1]; ABFT98_09245 [XLA47752.1]
GH23+CBM50 (2): ABFT98_15865 [XLA45126.1]; ABFT98_07950 [XLA47532.1]
GH28 (2): ABFT98_09540 [XLA47807.1]; ABFT98_03630 [XLA46751.1]
GH29 (2): ABFT98_14380 [XLA44866.1]; ABFT98_06285 [XLA47236.1]
GH30 (2): ABFT98_15335 [XLA45033.1]; ABFT98_16505 [XLA45235.1]
GH31 (1): ABFT98_12075 [XLA44452.1]
GH33 (1): ABFT98_06235 [XLA47227.1]
GH35 (3): ABFT98_12080 (GalD) [XLA48114.1]; ABFT98_08800 [XLA47675.1]; ABFT98_06250 (GalC) [XLA47230.1]
GH37 (1): ABFT98_03280 (TreA) [XLA46689.1]
GH39 (1): ABFT98_20010 [XLA45858.1]
GH43 (1): ABFT98_20845 [XLA45999.1]
GH43+CBM91 (4): ABFT98_20535 [XLA45947.1]; ABFT98_00810 [XLA46243.1]; ABFT98_14780 [XLA44935.1]; ABFT98_20750 [XLA48210.1]
GH51 (1): ABFT98_14710 [XLA44921.1]
GH53 (2): ABFT98_14370 [XLA44864.1]; ABFT98_02955 [XLA46628.1]
GH67 (1): ABFT98_20735 [XLA45982.1]
GH73 (1): ABFT98_11100 [XLA44275.1]
GH74 (1): ABFT98_12090 [XLA44454.1]
GH77 (1): ABFT98_02165 [XLA46489.1]
GH84 (1): ABFT98_10665 [XLA44201.1]
GH92 (4): ABFT98_06255 [XLA47231.1]; ABFT98_04220 [XLA48019.1]; ABFT98_21330 [XLA46080.1]; ABFT98_15315 [XLA45029.1]
GH94 (1): ABFT98_20610 [XLA48207.1]
GH95 (1): ABFT98_12070 [XLA44451.1]
GH97 (2): ABFT98_08470 [XLA47620.1]; ABFT98_05030 [XLA47006.1]
GH103 (2): ABFT98_03635 (MltB) [XLA46752.1]; ABFT98_21035 [XLA46029.1]
GH113 (1): ABFT98_17460 [XLA45407.1]
GH125 (1): ABFT98_06260 [XLA48038.1]
GH144 (1): ABFT98_09875 [XLA47867.1]
GH146 (1): ABFT98_08840 [XLA47683.1]
GH158 (1): ABFT98_17125 [XLA45346.1]
GH186 (1): ABFT98_20970 [XLA46022.1]
GHnc (4): ABFT98_14425 [XLA48138.1]; ABFT98_08370 [XLA48062.1]; ABFT98_02380 [XLA46527.1]; ABFT98_17990 [XLA45502.1]
GT1 (2): ABFT98_19440 [XLA45761.1]; ABFT98_08635 [XLA47648.1]
GT2 (12): ABFT98_20160 [XLA45883.1]; ABFT98_17435 (BcsA) [XLA45403.1]; ABFT98_12485 [XLA44525.1]; ABFT98_17800 [XLA45467.1]; ABFT98_17470 [XLA45408.1]; ABFT98_18375 [XLA45571.1]; ABFT98_15730 [XLA45102.1]; ABFT98_08625 [XLA47646.1]; ABFT98_19380 [XLA45751.1]; ABFT98_17480 [XLA45410.1]; ABFT98_06415 [XLA47259.1]; ABFT98_18810 [XLA45647.1]
GT2+GT2 (1): ABFT98_11215 [XLA44298.1]
GT2+GTnc (1): ABFT98_06125 [XLA47206.1]
GT4 (8): ABFT98_12455 [XLA48117.1]; ABFT98_18515 [XLA45598.1]; ABFT98_15985 [XLA45140.1]; ABFT98_04230 [XLA46859.1]; ABFT98_08570 [XLA47637.1]; ABFT98_17840 [XLA45474.1]; ABFT98_17860 [XLA45477.1]; ABFT98_12450 [XLA44519.1]
GT5 (1): ABFT98_02150 (GlgA) [XLA46486.1]
GT9 (1): ABFT98_15825 [XLA45119.1]
GT19 (1): ABFT98_13825 (LpxB) [XLA44767.1]
GT20 (2): ABFT98_05860 (GgpS) [XLA47159.1]; ABFT98_05595 (OtsA) [XLA47110.1]
GT25 (1): ABFT98_01070 [XLA46293.1]
GT26 (1): ABFT98_08595 [XLA47642.1]
GT28 (1): ABFT98_17205 (MurG) [XLA48164.1]
GT30 (1): ABFT98_04245 (WaaA) [XLA46862.1]
GT32 (2): ABFT98_00710 [XLA46225.1]; ABFT98_08935 [XLA47697.1]
GT41 (1): ABFT98_16460 [XLA45226.1]
GT51 (4): ABFT98_15485 (PbpC) [XLA45061.1]; ABFT98_04705 [XLA46943.1]; ABFT98_06410 (MtgA) [XLA47258.1]; ABFT98_06130 (MrcB) [XLA47207.1]
GT70 (1): ABFT98_08585 [XLA47640.1]
GT84+GH189+GH94 (1): ABFT98_10515 [XLA47972.1]
GT94 (1): ABFT98_08575 [XLA47638.1]
GT119 (2): ABFT98_17210 (FtsW) [XLA45362.1]; ABFT98_03590 (RodA) [XLA46746.1]
GT121 (1): ABFT98_18815 [XLA45648.1]
GTnc (5): ABFT98_03960 [XLA46813.1]; ABFT98_03175 [XLA46670.1]; ABFT98_17835 [XLA48171.1]; ABFT98_12650 [XLA44554.1]; ABFT98_17505 [XLA45415.1]
PL1 (5): ABFT98_17660 [XLA45441.1]; ABFT98_17650 (fragment) [XLA45439.1]; ABFT98_06675 [XLA47301.1]; ABFT98_17655 [XLA45440.1]; ABFT98_09545 (fragment) [XLA48081.1]
PL3 (1): ABFT98_14535 [XLA44892.1]
PL10 (1): ABFT98_00620 (PelA) [XLA46208.1]
CE4 (1): ABFT98_01535 (PuuE) [XLA46379.1]
CE8 (1): ABFT98_00615 [XLA46207.1]
CE9 (1): ABFT98_03870 (NagA) [XLA46797.1]
CE11 (1): ABFT98_17175 (LpxC) [XLA45356.1]
CE12 (1): ABFT98_00835 [XLA46248.1]
CE20 (2): ABFT98_12085 [XLA44453.1]; ABFT98_20740 [XLA45983.1]
CBM48+GH13 (5): ABFT98_00740 (GlgB) [XLA46231.1]; ABFT98_02155 [XLA46487.1]; ABFT98_02160 (TreZ) [XLA46488.1]; ABFT98_02180 (GlgX) [XLA46492.1]; ABFT98_05455 (GlgX) [XLA47087.1]
CBM50 (3): ABFT98_12300 [XLA44491.1]; ABFT98_18840 [XLA45653.1]; ABFT98_19020 [XLA45688.1]

Name of this entry: Xanthomonas campestris pv. raphani bglFP 6789.